Organism: Homo sapiens

Components:
TUFM (Elongation factor Tu, mitochondrial, UniProt P49411)
GFM2 (Ribosome-releasing factor 2, mitochondrial, UniProt Q969S9)

hu.MAP: huMAP3_06708.1
Evidence: machine learning method evidence used in automatic assertion (ECO:0008004)

Complex: Predicted complex GFM2-TUFM
Complex Portal accession: CPX-21002